Lipid IV(A) biosynthesis in Psychrobacter piscatorii

Class: Glycolipid biosynthesis. Proteins placed by automatic annotation (unreviewed entries).

Sub-pathway: lipid IV(A) from (3R)-3-hydroxytetradecanoyl-[acyl-carrier-protein] and UDP-N-acetyl-alpha-D-glucosamine
Step 1 of 6: acyl-[acyl-carrier-protein]--UDP-N-acetylglucosamine O-acyltransferase (EC 2.3.1.129). Genes: lpxA (AS194_03815, A0A0T6DUC7)
  a (3R)-hydroxyacyl-[ACP] + UDP-N-acetyl-alpha-D-glucosamine = a UDP-3-O-[(3R)-3-hydroxyacyl]-N-acetyl-alpha-D-glucosamine + holo-[ACP] [RHEA:67812]
Step 2 of 6: UDP-3-O-acyl-N-acetylglucosamine deacetylase (EC 3.5.1.108). Genes: lpxC (AS194_01270, A0A0T6DRK0)
  a UDP-3-O-[(3R)-3-hydroxyacyl]-N-acetyl-alpha-D-glucosamine + H2O = a UDP-3-O-[(3R)-3-hydroxyacyl]-alpha-D-glucosamine + acetate [RHEA:67816]
Step 4 of 6: UDP-2,3-diacylglucosamine diphosphatase (EC 3.6.1.54). Genes: lpxH (AS194_03400, A0A0T6DP99)
  UDP-2-N,3-O-bis[(3R)-3-hydroxytetradecanoyl]-alpha-D-glucosamine + H2O = 2-N,3-O-bis[(3R)-3-hydroxytetradecanoyl]-alpha-D-glucosaminyl 1-phosphate + UMP + 2 H(+) [RHEA:25213]
Step 6 of 6: tetraacyldisaccharide 4'-kinase (EC 2.7.1.130). Genes: lpxK (AS194_01655, A0A0T6DQP4)
  a lipid A disaccharide + ATP = a lipid IVA + ADP + H(+) [RHEA:67840]
